Lipids in Elstera litoralis Dia 1
Subsystem of EMBL GEMs Elstera litoralis Dia 1, a genome-scale metabolic model of Elstera litoralis Dia 1. It holds 4 reactions and 2 genes.
The model file names no subsystems; reactions are grouped by the subsystem or pathway that their identifiers have in BiGG, VMH, KEGG or MetaCyc, so a group may be only a fragment of its pathway.

1. Acetyl CoA C acyltransferase  decanoyl CoA (ACACT5r_1), EC 2.3.1.16
   Acetyl-CoA + Decanoyl CoA ⇌ 3-Oxododecanoyl-CoA + CoA  (cytosol)
   Genes: WP_045776488.1

2. Acyl CoA dehydrogenase  2 methylbutnoyl CoA (ACOAD20), EC 1.3.99.2
   O2 + 2 2-Methylbutanoyl-CoA → 2 H2O + 2 Trans-2-Methylbut-2-enoyl-CoA  (cytosol)

3. Acyl CoA dehydrogenase  decanoyl CoA (ACOAD4_1), EC 1.1.1, 1.3.99.3
   NAD+ + Decanoyl CoA ⇌ Trans-Dec-2-enoyl-CoA + H+ + NADH  (cytosol)

4. 3 hydroxyacyl CoA dehydrogenase (HACOADr)
   NAD+ + 3-Hydroxy-2-methylpropanoate → H+ + NADH + S Methylmalonate semialdehyde  (cytosol)
   Genes: WP_045776487.1

Genes: WP_045776488.1, WP_045776487.1